A KEGG organism pathway
Organism: Plesiomonas shigelloides (Prokaryotes > Bacteria > Enterobacteria > Plesiomonas)
Projected from a reference pathway through KEGG orthologs, so not all of it need apply to this organism.
Only part of this genome's gene assignments is listed here.

## Genes
rpoA (SAMEA2665130_0300): DNA-directed RNA polymerase subunit alpha [K03040; EC 2.7.7.6]
rpoB (SAMEA2665130_2786): DNA-directed RNA polymerase subunit beta [K03043; EC 2.7.7.6]
rpoC (SAMEA2665130_2785): DNA-directed RNA polymerase subunit beta' [K03046; EC 2.7.7.6]
rpoZ (SAMEA2665130_2920): DNA-directed RNA polymerase subunit omega [K03060; EC 2.7.7.6]

This pathway is RNA polymerase - Plesiomonas shigelloides.
KEGG pathway pshi03020
Class: Genetic Information Processing > Transcription
